# Histidine metabolism - Desulfococcus multivorans
KEGG pathway dml00340
Organism: Desulfococcus multivorans (Prokaryotes > Bacteria > Thermodesulfobacteriota > Desulfococcus)
Derived from the reference map by orthology, which does not show that the pathway is active here.
Class: Metabolism > Amino acid metabolism

Histidine degradation, histidine => N-formiminoglutamate => glutamate (module M00045, complete in this genome):
1. L-Histidine => Urocanate. L-Histidine <=> Urocanate + Ammonia (R01168, EC 4.3.1.3). Catalysed by histidine ammonia-lyase: hutH (Dmul_14100).
2. Urocanate => 4-Imidazolone-5-propanoate. 4-Imidazolone-5-propanoate <=> Urocanate + H2O (R02914, EC 4.2.1.49). Catalysed by urocanate hydratase: hutU (Dmul_14130).
3. 4-Imidazolone-5-propanoate => N-Formimino-L-glutamate. 4-Imidazolone-5-propanoate + H2O <=> N-Formimino-L-glutamate (R02288, EC 3.5.2.7). Catalysed by imidazolonepropionase: hutI (Dmul_14110).
4. N-Formimino-L-glutamate => N-Formyl-L-glutamate. Reaction R02286. No gene is listed for this step.
5. N-Formyl-L-glutamate => L-Glutamate. Reaction R00525. No gene is listed for this step.
Alternative to steps 4-5: N-Formimino-L-glutamate <=> L-Glutamate. 5-Formiminotetrahydrofolate + L-Glutamate <=> Tetrahydrofolate + N-Formimino-L-glutamate (R02287, EC 2.1.2.5). Catalysed by glutamate formiminotransferase / 5-formyltetrahydrofolate cyclo-ligase: ftcD1 (Dmul_14120); glutamate formiminotransferase / formiminotetrahydrofolate cyclodeaminase: ftcD2 (Dmul_14970).

Histidine biosynthesis, PRPP => histidine (module M00026, partly present):
1. 5-Phospho-alpha-D-ribose 1-diphosphate <=> 1-(5-Phospho-D-ribosyl)-ATP. 1-(5-Phospho-D-ribosyl)-ATP + Diphosphate <=> ATP + 5-Phospho-alpha-D-ribose 1-diphosphate (R01071, EC 2.4.2.17). Catalysed by ATP phosphoribosyltransferase: hisG (Dmul_38020).
2. 1-(5-Phospho-D-ribosyl)-ATP => Phosphoribosyl-AMP. Reaction R04035. No gene is listed for this step.
3. Phosphoribosyl-AMP => 5-(5-Phospho-D-ribosylaminoformimino)-1-(5-phosphoribosyl)-imidazole-4-carboxamide. Phosphoribosyl-AMP + H2O <=> 5-(5-Phospho-D-ribosylaminoformimino)-1-(5-phosphoribosyl)-imidazole-4-carboxamide (R04037, EC 3.5.4.19). Catalysed by phosphoribosyl-AMP cyclohydrolase: hisI (Dmul_38030).
4. 5-(5-Phospho-D-ribosylaminoformimino)-1-(5-phosphoribosyl)-imidazole-4-carboxamide <=> N-(5'-Phospho-D-1'-ribulosylformimino)-5-amino-1-(5''-phospho-D-ribosyl)-4-imidazolecarboxamide (R04640, EC 5.3.1.16). Catalysed by phosphoribosylformimino-5-aminoimidazole carboxamide ribotide isomerase: hisA (Dmul_24040).
5. N-(5'-Phospho-D-1'-ribulosylformimino)-5-amino-1-(5''-phospho-D-ribosyl)-4-imidazolecarboxamide => D-erythro-1-(Imidazol-4-yl)glycerol 3-phosphate. N-(5'-Phospho-D-1'-ribulosylformimino)-5-amino-1-(5''-phospho-D-ribosyl)-4-imidazolecarboxamide + L-Glutamine <=> D-erythro-1-(Imidazol-4-yl)glycerol 3-phosphate + 1-(5'-Phosphoribosyl)-5-amino-4-imidazolecarboxamide + L-Glutamate (R04558, EC 4.3.2.10). Catalysed by imidazole glycerol-phosphate synthase: hisHF (Dmul_08250); imidazole glycerol-phosphate synthase subunit HisF: hisF (Dmul_22810).
6. D-erythro-1-(Imidazol-4-yl)glycerol 3-phosphate => 3-(Imidazol-4-yl)-2-oxopropyl phosphate. D-erythro-1-(Imidazol-4-yl)glycerol 3-phosphate <=> 3-(Imidazol-4-yl)-2-oxopropyl phosphate + H2O (R03457, EC 4.2.1.19). Catalysed by imidazoleglycerol-phosphate dehydratase: hisB (Dmul_24060).
7. 3-(Imidazol-4-yl)-2-oxopropyl phosphate <=> L-Histidinol phosphate. L-Histidinol phosphate + 2-Oxoglutarate <=> 3-(Imidazol-4-yl)-2-oxopropyl phosphate + L-Glutamate (R03243, EC 2.6.1.9). Catalysed by histidinol-phosphate aminotransferase: hisC (Dmul_16580).
8. L-Histidinol phosphate => L-Histidinol. L-Histidinol phosphate + H2O <=> L-Histidinol + Orthophosphate (R03013, EC 3.1.3.15). Catalysed by histidinol-phosphatase (PHP family): hisJ (Dmul_32800).
9. L-Histidinol => L-Histidinal. L-Histidinol + NAD+ <=> L-Histidinal + NADH + H+ (R03012, EC 1.1.1.23). Catalysed by histidinol dehydrogenase: hisD (Dmul_26640).
10. L-Histidinal => L-Histidine. L-Histidinal + H2O + NAD+ <=> L-Histidine + NADH + H+ (R01163, EC 1.1.1.23). Catalysed by histidinol dehydrogenase: hisD.

Further reactions:
N-Methylhistamine => Methylimidazole acetaldehyde. N-Methylhistamine + H2O + Oxygen <=> Methylimidazole acetaldehyde + Ammonia + Hydrogen peroxide (R04674, EC 1.4.3.4). Catalysed by monoamine oxidase: Dmul_36030.

Modules complete in this genome:
Histidine degradation, histidine => N-formiminoglutamate => glutamate (M00045)
